Divinyl ether biosynthesis II (13-LOX)

Organism: Corchorus olitorius
Source: Plant Reactome R-COL-1119566; GO: ether biosynthetic process (GO:1901503)

Inferred computationally, by protein orthology, from the curated rice pathway; names of forms and residue numbers follow that pathway's proteins.

Parent pathway: Secondary metabolism

Steps:

Step 1: Lipoxygenase
Equation: LINA + O2 → 13-HPOD
Location: cytosol
Where:
  LINA = linoleic acid
  13-HPOD = 13(S)-HPODE